Organism: Ferrimicrobium acidiphilum DSM 19497. Proteins placed by automatic annotation (unreviewed entries).

Sub-pathway: pyridoxine 5'-phosphate from D-erythrose 4-phosphate
Step 3 of 5: phosphoserine transaminase (EC 2.6.1.52). Genes: serC (FEAC_06000, A0A0D8FYL1)
  4-(phosphooxy)-L-threonine + 2-oxoglutarate = (R)-3-hydroxy-2-oxo-4-phosphooxybutanoate + L-glutamate [RHEA:16573]
  O-phospho-L-serine + 2-oxoglutarate = 3-phosphooxypyruvate + L-glutamate [RHEA:14329]

Pathway: pyridoxine 5'-phosphate biosynthesis (cofactor biosynthesis) in Ferrimicrobium acidiphilum DSM 19497.
